Citrate cycle (TCA cycle) - Brevundimonas vancanneytii
KEGG pathway bvy00020
Organism: Brevundimonas vancanneytii (Prokaryotes > Bacteria > Alphaproteobacteria > Brevundimonas)
Derived from the reference map by orthology, which does not show that the pathway is active here.
Class: Metabolism > Carbohydrate metabolism

The citrate cycle (TCA cycle, Krebs cycle) is an important aerobic pathway for the final steps of the oxidation of carbohydrates and fatty acids. The cycle starts with acetyl-CoA, the activated form of acetate, derived from glycolysis and pyruvate oxidation for carbohydrates and from beta oxidation of fatty acids. The two-carbon acetyl group in acetyl-CoA is transferred to the four-carbon compound of oxaloacetate to form the six-carbon compound of citrate. In a series of reactions two carbons in citrate are oxidized to CO2 and the reaction pathway supplies NADH for use in the oxidative phosphorylation and other metabolic processes. The pathway also supplies important precursor metabolites including 2-oxoglutarate. At the end of the cycle the remaining four-carbon part is transformed back to oxaloacetate. According to the genome sequence data, many organisms seem to lack genes for the full cycle, but contain genes for specific segments.

Citrate cycle (TCA cycle, Krebs cycle) (module M00009, complete in this genome):
1) Acetyl-CoA + Oxaloacetate <=> Citrate. Citrate + CoA <=> Acetyl-CoA + H2O + Oxaloacetate (R00351, EC 2.3.3.1). Catalysed by citrate synthase: aarA (NCTC9239_01925).
2) Citrate <=> Isocitrate. Citrate <=> cis-Aconitate + H2O (R01325, EC 4.2.1.3). Catalysed by aconitate hydratase A / 2-methylisocitrate dehydratase: acnA (NCTC9239_03323). Then: Isocitrate <=> cis-Aconitate + H2O (R01900, EC 4.2.1.3). Catalysed by aconitate hydratase A / 2-methylisocitrate dehydratase: acnA. Alternatively: Citrate <=> Isocitrate (R01324, EC 4.2.1.3). Catalysed by aconitate hydratase A / 2-methylisocitrate dehydratase: acnA.
3) Isocitrate => 2-Oxoglutarate. Isocitrate + NADP+ <=> Oxalosuccinate + NADPH + H+ (R01899, EC 1.1.1.42). Catalysed by isocitrate dehydrogenase: NCTC9239_00475. Then: Oxalosuccinate <=> 2-Oxoglutarate + CO2 (R00268, EC 1.1.1.42). Catalysed by isocitrate dehydrogenase: NCTC9239_00475. Alternatively: Isocitrate + NADP+ <=> 2-Oxoglutarate + CO2 + NADPH + H+ (R00267, EC 1.1.1.42). Catalysed by isocitrate dehydrogenase: NCTC9239_00475.
4) 2-Oxoglutarate + Enzyme N6-(lipoyl)lysine => [Dihydrolipoyllysine-residue succinyltransferase] S-succinyldihydrolipoyllysine. 2-Oxoglutarate + Thiamin diphosphate <=> 3-Carboxy-1-hydroxypropyl-ThPP + CO2 (R00621, EC 1.2.4.2). Catalysed by 2-oxoglutarate dehydrogenase E1 component: sucA (NCTC9239_03420). Then: 3-Carboxy-1-hydroxypropyl-ThPP + Enzyme N6-(lipoyl)lysine <=> [Dihydrolipoyllysine-residue succinyltransferase] S-succinyldihydrolipoyllysine + Thiamin diphosphate (R03316, EC 1.2.4.2). Catalysed by 2-oxoglutarate dehydrogenase E1 component: sucA. Alternatively: 2-Oxoglutarate + Enzyme N6-(lipoyl)lysine <=> [Dihydrolipoyllysine-residue succinyltransferase] S-succinyldihydrolipoyllysine + CO2 (R01700, EC 1.2.4.2). Catalysed by 2-oxoglutarate dehydrogenase E1 component: sucA.
5) [Dihydrolipoyllysine-residue succinyltransferase] S-succinyldihydrolipoyllysine <=> Succinyl-CoA + Enzyme N6-(dihydrolipoyl)lysine. Succinyl-CoA + Enzyme N6-(dihydrolipoyl)lysine <=> CoA + [Dihydrolipoyllysine-residue succinyltransferase] S-succinyldihydrolipoyllysine (R02570, EC 2.3.1.61). Catalysed by 2-oxoglutarate dehydrogenase E2 component (dihydrolipoamide succinyltransferase): sucB_2 (NCTC9239_03421).
6) Enzyme N6-(dihydrolipoyl)lysine <=> Enzyme N6-(lipoyl)lysine. Enzyme N6-(dihydrolipoyl)lysine + NAD+ <=> Enzyme N6-(lipoyl)lysine + NADH + H+ (R07618, EC 1.8.1.4). Catalysed by dihydrolipoyl dehydrogenase: lpd3_1 (NCTC9239_00145), lpdV (NCTC9239_00229), lpd3_2 (NCTC9239_01601).
7) Succinyl-CoA <=> Succinate. ATP + Succinate + CoA <=> ADP + Orthophosphate + Succinyl-CoA (R00405, EC 6.2.1.5). Catalysed by succinyl-CoA synthetase alpha subunit: sucD_1 (NCTC9239_03418), sucD_2 (NCTC9239_03419); succinyl-CoA synthetase beta subunit: sucC (NCTC9239_03417). Alternatively: Succinyl-CoA + Acetate <=> Acetyl-CoA + Succinate (R10343, EC 2.8.3.18). Catalysed by succinyl-CoA:acetate CoA-transferase: scpC_1 (NCTC9239_01201).
8) Succinate <=> Fumarate. Quinone + Succinate <=> Hydroquinone + Fumarate (R02164, EC 1.3.5.1). Catalysed by succinate dehydrogenase flavoprotein subunit: sdhA (NCTC9239_03358); succinate dehydrogenase iron-sulfur subunit: sdhB (NCTC9239_03357); succinate dehydrogenase cytochrome b subunit: NCTC9239_03360; succinate dehydrogenase membrane anchor subunit: NCTC9239_03359.
9) Fumarate <=> (S)-Malate. (S)-Malate <=> Fumarate + H2O (R01082, EC 4.2.1.2). Catalysed by fumarate hydratase, class II: fumC (NCTC9239_01460).
10) (S)-Malate <=> Oxaloacetate. (S)-Malate + NAD+ <=> Oxaloacetate + NADH + H+ (R00342, EC 1.1.1.37). Catalysed by malate dehydrogenase: mdh (NCTC9239_03363).

Further reactions:
  Pyruvate + Thiamin diphosphate => 2-(alpha-Hydroxyethyl)thiamine diphosphate. Pyruvate + Thiamin diphosphate <=> 2-(alpha-Hydroxyethyl)thiamine diphosphate + CO2 (R00014, EC 1.2.4.1). Catalysed by pyruvate dehydrogenase E1 component subunit alpha: acoA (NCTC9239_01608); pyruvate dehydrogenase E1 component subunit beta: bfmBAB (NCTC9239_01607).
  2-(alpha-Hydroxyethyl)thiamine diphosphate + Enzyme N6-(lipoyl)lysine <=> [Dihydrolipoyllysine-residue acetyltransferase] S-acetyldihydrolipoyllysine + Thiamin diphosphate (R03270, EC 1.2.4.1). Catalysed by pyruvate dehydrogenase E1 component subunit alpha: acoA; pyruvate dehydrogenase E1 component subunit beta: bfmBAB.
  Oxaloacetate => Phosphoenolpyruvate. GTP + Oxaloacetate <=> GDP + Phosphoenolpyruvate + CO2 (R00431, EC 4.1.1.32). Catalysed by phosphoenolpyruvate carboxykinase (GTP): pckG (NCTC9239_02067).
  Oxaloacetate => Phosphoenolpyruvate. ITP + Oxaloacetate <=> IDP + Phosphoenolpyruvate + CO2 (R00726, EC 4.1.1.32). Catalysed by phosphoenolpyruvate carboxykinase (GTP): pckG.

Modules complete in this genome:
  Citrate cycle, first carbon oxidation, oxaloacetate => 2-oxoglutarate (M00010)
  Citrate cycle, second carbon oxidation, 2-oxoglutarate => oxaloacetate (M00011)
  Gluconeogenesis, oxaloacetate => fructose-6P (M00003)
  Citrate cycle (TCA cycle, Krebs cycle) (M00009)
